D-Amino acid metabolism - Pyrofollis japonicus
KEGG pathway pare00470
Organism: Pyrofollis japonicus (Prokaryotes > Archaea > Thermoproteota > Pyrofollis)
Derived from the reference map by orthology, which does not show that the pathway is active here.
Class: Metabolism > Metabolism of other amino acids

[Reactions]
* D-Glutamate => N-Acetyl-D-glutamate. D-Glutamate + Acetyl-CoA <=> N-Acetyl-D-glutamate + CoA (R13096, EC 2.3.1.-). Catalysed by D-glutamate N-acetyltransferase: PYJP_11630.
* N-Acetyl-D-glutamate <=> N-Acetyl-L-glutamate (R13097, EC 5.1.1.25). Catalysed by L-Ala-D/L-Glu epimerase / N-acetyl-D-glutamate racemase: PYJP_01400.
